AGORA2 Aliivibrio fischeri MJ11: Beta-alanine metabolism
Organism: Aliivibrio fischeri MJ11
4 reactions and 1 gene.

reaction | equation | compartment | EC | gene rule | PMID
Aminobutyraldehyde Dehydrogenase | 4-Aminobutanal + Water + Nicotinamide adenine dinucleotide -> 4-Aminobutanoate + 2 proton + Nicotinamide adenine dinucleotide - reduced | cytosol | 1.2.1.-, 1.2.1.19, 1.2.1.3 | Aliivibrio_fischeri_MJ11__.RAST.CDS.1741 | -
4-Aminobutyraldehyde:nad[c]+ oxidoreductase | 4-Aminobutanal + Water + Nicotinamide adenine dinucleotide phosphate <-> 4-Aminobutanoate + 2 proton + Nicotinamide adenine dinucleotide phosphate - reduced | cytosol | 1.2.1.3 | Aliivibrio_fischeri_MJ11__.RAST.CDS.1741 | -
Aspartate 1-Decarboxylase | L-aspartate + proton -> beta-alanine + Carbon dioxide | cytosol | 4.1.1.11, 4.1.1.15 | - | -
Beta-Aminopropion Aldehyde:NAD+ Oxidoreductase | beta-Aminopropion aldehyde + Water + Nicotinamide adenine dinucleotide -> beta-alanine + 2 proton + Nicotinamide adenine dinucleotide - reduced | cytosol | - | Aliivibrio_fischeri_MJ11__.RAST.CDS.1741 | -